Transport, extracellular in Chlorobium luteolum DSM 273
Subsystem of EMBL GEMs Chlorobium luteolum DSM 273, a genome-scale metabolic model of Chlorobium luteolum DSM 273. It holds 26 reactions and 8 genes.
The model file names no subsystems; reactions are grouped by the subsystem or pathway that their identifiers have in BiGG, VMH, KEGG or MetaCyc, so a group may be only a fragment of its pathway.

1. 4 aminobutyrate reversible transport in via proton symport
   4-Aminobutanoate [extracellular space] + H+ [extracellular space] <-> 4-Aminobutanoate [cytosol] + H+ [cytosol]

2. Acetaldehyde reversible transport
   Acetaldehyde [extracellular space] <-> Acetaldehyde [cytosol]
   Genes: none (spontaneous)

3. Adenine transport in via proton symport
   Adenine [extracellular space] + H+ [extracellular space] -> Adenine [cytosol] + H+ [cytosol]
   Genes: WP_011357603.1

4. L arganine reversible transport via proton symport
   L-Arginine [extracellular space] + H+ [extracellular space] -> L-Arginine [cytosol] + H+ [cytosol]
   Genes: WP_011358040.1

5. Benzoate transport (diffusion)
   Benzoate [extracellular space] <-> Benzoate [cytosol]
   Genes: none (spontaneous)

6. CO2 transporter via diffusion
   CO2 [extracellular space] <-> CO2 [cytosol]
   Genes: none (spontaneous)

7. D lactate transport via proton symport
   H+ [extracellular space] + D-Lactate [extracellular space] <-> H+ [cytosol] + D-Lactate [cytosol]

8. Deoxyuridine transport in via proton symport
   Deoxyuridine [extracellular space] + H+ [extracellular space] -> Deoxyuridine [cytosol] + H+ [cytosol]

9. Ethanolamine transport via diffusion  extracellular
   Ethanolamine [extracellular space] <-> Ethanolamine [cytosol]

10. Glutathione transport
   Reduced glutathione [extracellular space] -> Reduced glutathione [cytosol]

11. Guanine reversible transport via proton symport
   Guanine [extracellular space] + H+ [extracellular space] -> Guanine [cytosol] + H+ [cytosol]
   Genes: WP_011357603.1

12. H2O transport via diffusion
   H2O [extracellular space] <-> H2O [cytosol]
   Genes: none (spontaneous)

13. H2St
   Hydrogen sulfide [extracellular space] <-> Hydrogen sulfide [cytosol]
   Genes: none (spontaneous)

14. Indole transport via proton symport, reversible
   H+ [extracellular space] + Indole [extracellular space] <-> H+ [cytosol] + Indole [cytosol]

15. Potassium reversible transport  via proton symport
   H+ [extracellular space] + Potassium [extracellular space] -> H+ [cytosol] + Potassium [cytosol]
   Genes: WP_011357421.1

16. Nicotinic acid transport
   Nicotinate [extracellular space] -> Nicotinate [cytosol]

17. Ammonia reversible transport
   Ammonium [extracellular space] <-> Ammonium [cytosol]
   Genes: WP_011356855.1 (can also be spontaneous)

18. NO transport (diffusion)
   Nitric oxide [extracellular space] <-> Nitric oxide [cytosol]

19. O2 transport  diffusion
   O2 [extracellular space] <-> O2 [cytosol]
   Genes: none (spontaneous)

20. Pantothenate sodium symporter
   Sodium [extracellular space] + (R)-Pantothenate [extracellular space] <-> Sodium [cytosol] + (R)-Pantothenate [cytosol]
   Genes: WP_011358721.1

21. L proline reversible transport via proton symport
   H+ [extracellular space] + L-Proline [extracellular space] <-> H+ [cytosol] + L-Proline [cytosol]
   Genes: WP_011357660.1 or WP_011357912.1

22. Na+/Proline-L symporter
   Sodium [extracellular space] + L-Proline [extracellular space] -> Sodium [cytosol] + L-Proline [cytosol]
   Genes: WP_011357912.1

23. Spermidine transport out via proton antiport
   Spermidine [cytosol] + H+ [extracellular space] -> H+ [cytosol] + Spermidine [extracellular space]
   Genes: WP_011357883.1

24. L sorbose reversible transport
   L Sorbose [extracellular space] <-> L Sorbose [cytosol]

25. Uridine transport in via proton symport
   H+ [extracellular space] + Uridine [extracellular space] -> H+ [cytosol] + Uridine [cytosol]

26. Xanthine reversible transport
   Xanthine [extracellular space] <-> Xanthine [cytosol]

Genes: WP_011357603.1, WP_011358040.1, WP_011357421.1, WP_011356855.1, WP_011358721.1, WP_011357660.1, WP_011357912.1, WP_011357883.1